Organism: Linum usitatissimum. PlantSEED functional roles with their genes and reactions; genes were assigned by protein similarity to curated Arabidopsis enzymes.

Long-chain-fatty-acid--CoA ligase (EC 6.2.1.3)
  genes: Lus10001830, Lus10032380, Lus10023089, Lus10029669, Lus10042707, Lus10018178, Lus10025657, Lus10021021, Lus10023832, Lus10002414, Lus10032840, Lus10012307, Lus10016085, Lus10016083, Lus10004483, Lus10029918, Lus10002454, Lus10010530
  ATP + CoA + octanoate <=> PPi + AMP + Octanoyl-CoA
  ATP + CoA + Decanoate <=> PPi + AMP + Decanoyl-CoA
  ATP + CoA + Linoleate <=> PPi + AMP + Linoleoyl-CoA
  ATP + CoA + Palmitate <=> PPi + AMP + Palmitoyl-CoA
  ATP + CoA + Myristic acid <=> PPi + AMP + Myristoyl-CoA
  ATP + CoA + ocdca <=> PPi + AMP + strcoa
  ATP + CoA + Oleate <=> PPi + AMP + cis-octadec-9-enoyl-coa
  ATP + CoA + Nervonic acid <=> PPi + AMP + Nervonoyl-CoA
  ATP + CoA + Docosanoate <=> PPi + AMP + Behenoyl-CoA
Omega-6 fatty acid desaturase (EC 1.14.19.-)
  genes: Lus10035831, Lus10036613, Lus10021046, Lus10004175, Lus10004178, Lus10021050, Lus10021048, Lus10004176, Lus10029284, Lus10021045, Lus10012008, Lus10004180, Lus10021049, Lus10021047, Lus10029283, Lus10021051, Lus10004181, Lus10004177, Lus10012007
  O2 + Donor-H2 + Oleoyl-groups <=> 2 H2O + Acceptor + Linoleoyl-groups
  1-(9Z-octadecenoyl)-2-(7Z,10Z-hexadecadienoyl)-3-O-beta-D-galactosyl-sn-glycerol <=> 2 H+ + 1-(9Z,12Z-octadecadienoyl)-2-(7Z,10Z-hexadecadienoyl)-3-O-beta-D-galactosyl-sn-glycerol
  1-(9Z,12Z,15Z-octadecatrienoyl)-2-(7Z-hexadecenoyl)-3-O-beta-D-galactosyl-sn-glycerol <=> 2 H+ + 1-(9Z,12Z,15Z-octadecatrienoyl)-2-(7Z,10Z-hexadecadienoyl)-3-O-beta-D-galactosyl-sn-glycerol
  1-(9Z-octadecenoyl)-2-(7Z,10Z,13Z-hexadecatrienoyl)-3-O-beta-D-galactosyl-sn-glycerol <=> 2 H+ + 1-(9Z,12Z-octadecadienoyl)-2-(7Z,10Z,13Z-hexadecatrienoyl)-3-O-beta-D-galactosyl-sn-glycerol
  1-18:1-2-16:0-digalactosyldiacylglycerol <=> 2 H+ + 1-18:2-2-16:0-digalactosyldiacylglycerol
  1-(9Z-octadecenoyl)-2-(7Z-hexadecenoyl)-3-O-beta-D-galactosyl-sn-glycerol, <=> 2 H+ + 1-(9Z,12Z-octadecadienoyl)-2-(7Z-hexadecenoyl)-3-O-beta-D-galactosyl-sn-glycerol
  1-(9Z-octadecenoyl)-2-(7Z-hexadecenoyl)-3-O-beta-D-galactosyl-sn-glycerol, <=> 2 H+ + 1-(9Z-octadecenoyl)-2-(7Z,10Z-hexadecadienoyl)-3-O-beta-D-galactosyl-sn-glycerol
  1-(9Z-octadecenoyl)-2-(3E-hexadecenoyl)-sn-glycero-3-phospho-(1'-sn-glycerol) <=> 2 H+ + 1-(9Z,12Z-octadecadienoyl)-2-(3E-hexadecenoyl)-sn-glycero-3-phospho-(1'-sn-glycerol)
  1-(9Z,12Z-octadecadienoyl)-2-(7Z-hexadecenoyl)-3-O-beta-D-galactosyl-sn-glycerol <=> 2 H+ + 1-(9Z,12Z-octadecadienoyl)-2-(7Z,10Z-hexadecadienoyl)-3-O-beta-D-galactosyl-sn-glycerol
  1-(9Z-octadecenoyl)-2-hexadecanoyl-3-O-beta-D-galactosyl-sn-glycerol <=> 2 H+ + 1-(9Z,12Z-octadecadienoyl)-2-hexadecanoyl-3-O-beta-D-galactosyl-sn-glycerol
  1-18:1-2-16:0-phosphatidylglycerol <=> 2 H+ + 1-(9Z,12Z-octadecadienoyl)-2-hexadecanoyl-sn-glycero-3-phospho-(1'-sn-glycerol)

PlantSEED subsystem: Polyunsaturated fatty acids biosynthesis.
Class: Fatty acids
MetaCyc pathways covered: linoleate biosynthesis I (plants)